Organism: Spirosoma agri. Proteins placed by automatic annotation (unreviewed entries).

Sub-pathway: L-alanine and anthranilate from L-kynurenine
Step 1 of 1: kynureninase (EC 3.7.1.3). Genes: kynU (GK091_14840, A0A6M0IIQ5)
  3-hydroxy-L-kynurenine + H2O = 3-hydroxyanthranilate + L-alanine + H(+) [RHEA:25143]
  L-kynurenine + H2O = anthranilate + L-alanine + H(+) [RHEA:16813]

Pathway: L-kynurenine degradation (amino-acid degradation) in Spirosoma agri.
